Gluconeogenesis in Pseudomonas cavernicola

Class: Carbohydrate biosynthesis. Proteins placed by automatic annotation (unreviewed entries).

Member: pyruvate, water dikinase (EC 2.7.9.2). Genes: D3879_21990 (A0A418X859)
  pyruvate + ATP + H2O = phosphoenolpyruvate + AMP + phosphate + 2 H(+) [RHEA:11364]
Member: glucose-6-phosphate isomerase (EC 5.3.1.9). Genes: pgi (D3879_24990, A0A418X9A3), pgi (D3879_21105, A0A418XDA4)
  alpha-D-glucose 6-phosphate = beta-D-fructose 6-phosphate [RHEA:11816]
Member: triose-phosphate isomerase (EC 5.3.1.1). Genes: tpiA (D3879_21210, A0A418XDP5)
  D-glyceraldehyde 3-phosphate = dihydroxyacetone phosphate [RHEA:18585]
Member: phosphoenolpyruvate carboxykinase (ATP) (EC 4.1.1.49). Genes: pckA (D3879_07030, A0A418XKN0)
  oxaloacetate + ATP = phosphoenolpyruvate + ADP + CO2 [RHEA:18617]
